# Pentose and glucuronate interconversions - Pseudoclavibacter triregionum
KEGG pathway psev00040
Organism: Pseudoclavibacter triregionum (Prokaryotes > Bacteria > Actinomycetota > Pseudoclavibacter)
Derived from the reference map by orthology, which does not show that the pathway is active here.
Class: Metabolism > Carbohydrate metabolism

## Reactions
- UDP-glucose <=> UDP-glucuronate. UDP-glucose + H2O + 2 NAD+ <=> UDP-glucuronate + 2 NADH + 2 H+ (R00286, EC 1.1.1.22). Catalysed by UDPglucose 6-dehydrogenase: rkpK (USB125703_00169).
- D-Glucose 1-phosphate => UDP-glucose. UTP + D-Glucose 1-phosphate <=> Diphosphate + UDP-glucose (R00289, EC 2.7.7.9). Catalysed by UTP--glucose-1-phosphate uridylyltransferase: gtaB (USB125703_00257).
- D-Ribulose 5-phosphate <=> D-Xylulose 5-phosphate (R01529, EC 5.1.3.1). Catalysed by ribulose-phosphate 3-epimerase: rpe (USB125703_01802).
